L-glutamine degradation I

Organism: Helianthus annuus
Source: SunflowerCyc enzyme list, placed on PMN pathways by enzyme name (computationally predicted pathway/genome database)

Identifier: GLUTAMINDEG-PWY
Pathway class: L-glutamine Degradation
Linked pathways: L-glutamate -> L-glutamate degradation II
Evidence in the reference record: experimental

Summary (from the reference record of this pathway):
General Background

L-glutamine is the amino group donor for many cellular biosynthetic reactions and serves as a storage reservoir of ammonia, playing an important role in nitrogen metabolism. In eukaryotes, L-glutamine is converted to L-glutamate by glutaminase, the enzyme responsible for L-glutamine catabolism. In plants, bacteria, and archaea, L-glutamine can also be converted to L-glutamate by the reversible glutamate synthase reaction, also known as GOGAT for glutamine: α-oxoglutarate aminotransferase (see pathway glutamine degradation II). [Voet04, Gottschalk86]

About This Pathway

Wild-type Escherichia coli K-12 grows only poorly on L-glutamine as the sole source of carbon, although mutants that gain the ability to utilize L-glutamine can be isolated easily [PMID 6115851]. In contrast, L-glutamine supports rapid growth as the sole source of nitrogen, although growth is biphasic with a transition in mid-log phase [PMID 12218022]. No mutants unable to utilize L-glutamine as the sole source of nitrogen have been identified.

Two enzymes able to degrade L-glutamine, glutaminase and glutaminase B, were purified from Escherichia coli B; no mutants were identified at the time, and thus the identity of the genes encoding them has not been established. Recently, two genes encoding glutaminases with properties resembling those of glutaminase A and B have been identified in Escherichia coli K-12 [PMID 18459799]. Reviewed in Reitzer, L., Catabolism of Amino Acids and Related Compounds, Module 3.4.7 [ECOSAL].

Reaction steps:
1. L-glutamine + H2O => L-glutamate + ammonia + H+ (EC 3.5.1.38, 3.5.1.2; GLUTAMIN-RXN)
   enzyme: glutaminase, encoded by HanXRQChr10g0278911, HanXRQChr16g0530321, HanXRQChr16g0518351, HanXRQChr16g0507191, HanXRQChr04g0113591, HanXRQChr09g0251621, HanXRQChr09g0253001, HanXRQChr09g0272441, HanXRQChr05g0159411, HanXRQChr05g0137361, HanXRQChr05g0132711, HanXRQChr05g0135841, HanXRQChr13g0387351, HanXRQChr13g0394231, HanXRQChr13g0406041, HanXRQChr14g0456021, HanXRQChr14g0430881, HanXRQChr14g0438831, HanXRQChr01g0004731, HanXRQChr01g0023061, HanXRQChr01g0000841, HanXRQChr01g0018371, HanXRQChr01g0007121, HanXRQChr17g0552771, HanXRQChr17g0538891, HanXRQChr06g0165861, HanXRQChr06g0183731, HanXRQChr03g0061571, HanXRQChr15g0472021, HanXRQChr15g0472011, HanXRQChr15g0493171, HanXRQChr15g0469831, HanXRQChr15g0493841, HanXRQChr08g0233831, HanXRQChr08g0237131, HanXRQChr08g0233821, HanXRQChr08g0229331, HanXRQChr08g0233501

Genes (38): HanXRQChr10g0278911, HanXRQChr16g0530321, HanXRQChr16g0518351, HanXRQChr16g0507191, HanXRQChr04g0113591, HanXRQChr09g0251621, HanXRQChr09g0253001, HanXRQChr09g0272441, HanXRQChr05g0159411, HanXRQChr05g0137361, HanXRQChr05g0132711, HanXRQChr05g0135841, HanXRQChr13g0387351, HanXRQChr13g0394231, HanXRQChr13g0406041, HanXRQChr14g0456021, HanXRQChr14g0430881, HanXRQChr14g0438831, HanXRQChr01g0004731, HanXRQChr01g0023061, HanXRQChr01g0000841, HanXRQChr01g0018371, HanXRQChr01g0007121, HanXRQChr17g0552771, HanXRQChr17g0538891, HanXRQChr06g0165861, HanXRQChr06g0183731, HanXRQChr03g0061571, HanXRQChr15g0472021, HanXRQChr15g0472011, HanXRQChr15g0493171, HanXRQChr15g0469831, HanXRQChr15g0493841, HanXRQChr08g0233831, HanXRQChr08g0237131, HanXRQChr08g0233821, HanXRQChr08g0229331, HanXRQChr08g0233501
